Glycolysis in Borreliella lanei

Class: Carbohydrate degradation. Proteins placed by automatic annotation (unreviewed entries).

Sub-pathway: D-glyceraldehyde 3-phosphate and glycerone phosphate from D-glucose
Step 2 of 4: glucose-6-phosphate isomerase (EC 5.3.1.9). Genes: pgi (HNQ06_000116, A0A7W9ZA26)
  alpha-D-glucose 6-phosphate = beta-D-fructose 6-phosphate [RHEA:11816]
Step 3 of 4: diphosphate--fructose-6-phosphate 1-phosphotransferase (EC 2.7.1.90). Genes: pfp (HNQ06_000671, A0A7W9ZB17)
  beta-D-fructose 6-phosphate + diphosphate = beta-D-fructose 1,6-bisphosphate + phosphate + H(+) [RHEA:13613]
Step 3 of 4: 6-phosphofructokinase (EC 2.7.1.11); diphosphate--fructose-6-phosphate 1-phosphotransferase (EC 2.7.1.90). Genes: pfkA (HNQ06_000119, A0A7W9ZC70)
  beta-D-fructose 6-phosphate + ATP = beta-D-fructose 1,6-bisphosphate + ADP + H(+) [RHEA:16109]
  beta-D-fructose 6-phosphate + diphosphate = beta-D-fructose 1,6-bisphosphate + phosphate + H(+) [RHEA:13613]
Step 4 of 4: fructose-bisphosphate aldolase (EC 4.1.2.13). Genes: HNQ06_000392 (A0A7X0DL81)
  beta-D-fructose 1,6-bisphosphate = D-glyceraldehyde 3-phosphate + dihydroxyacetone phosphate [RHEA:14729]

Sub-pathway: D-glyceraldehyde 3-phosphate from glycerone phosphate
Step 1 of 1: triose-phosphate isomerase (EC 5.3.1.1). Genes: tpiA (HNQ06_000703, A0A7W9ZB27)
  D-glyceraldehyde 3-phosphate = dihydroxyacetone phosphate [RHEA:18585]

Sub-pathway: pyruvate from D-glyceraldehyde 3-phosphate
Step 2 of 5: phosphoglycerate kinase (EC 2.7.2.3). Genes: pgk (HNQ06_000704, A0A7W9ZDY4)
  (2R)-3-phosphoglycerate + ATP = (2R)-3-phospho-glyceroyl phosphate + ADP [RHEA:14801]
Step 3 of 5: phosphoglycerate mutase (2,3-diphosphoglycerate-dependent) (EC 5.4.2.11); phosphoglycerate mutase (2,3-diphosphoglycerate-independent) (EC 5.4.2.12). Genes: gpmA (HNQ06_000185, A0A7W9ZAK9)
  (2R)-2-phosphoglycerate = (2R)-3-phosphoglycerate [RHEA:15901]
Step 4 of 5: phosphopyruvate hydratase (EC 4.2.1.11). Genes: eno (HNQ06_000564, A0A7W9ZAX7)
  (2R)-2-phosphoglycerate = phosphoenolpyruvate + H2O [RHEA:10164]
Step 5 of 5: pyruvate kinase (EC 2.7.1.40). Genes: HNQ06_000575 (A0A7W9ZAV6)
  pyruvate + ATP = phosphoenolpyruvate + ADP + H(+) [RHEA:18157]
